Gluconeogenesis in Natronorubrum thiooxidans

Class: Carbohydrate biosynthesis. Proteins placed by automatic annotation (unreviewed entries).

Member: pyruvate, water dikinase (EC 2.7.9.2). Genes: SAMN05421752_10625 (A0A1N7F6D8)
  pyruvate + ATP + H2O = phosphoenolpyruvate + AMP + phosphate + 2 H(+) [RHEA:11364]
Member: glucose-6-phosphate isomerase (EC 5.3.1.9). Genes: pgi (SAMN05421752_102419, A0A1N7DPJ0)
  alpha-D-glucose 6-phosphate = beta-D-fructose 6-phosphate [RHEA:11816]
Member: triose-phosphate isomerase (EC 5.3.1.1). Genes: tpiA (SAMN05421752_104274, A0A1N7EN27)
  D-glyceraldehyde 3-phosphate = dihydroxyacetone phosphate [RHEA:18585]
Member: phosphoenolpyruvate carboxykinase (ATP) (EC 4.1.1.49). Genes: SAMN05421752_10430 (A0A1N7EEZ6)
  oxaloacetate + ATP = phosphoenolpyruvate + ADP + CO2 [RHEA:18617]
